Organism: Mus musculus (translated from human by orthology)
Evidence: text mining, prediction, high-throughput screens or automatic expansion of pathway diagrams; not curated as such by hand

Text-mined or predicted regulation:
Transcription factors without a cited paper, each regulates transcription of [this gene product]: E2f4, Mitf [PAZAR, DoRothEA confidence D]; Myc [RegNetwork, TRED, DoRothEA confidence D]; Sox9 [ReMap, DoRothEA confidence D]

Target: Cdk5r1
Identifier: P61809
Protein name: Cyclin-dependent kinase 5 activator 1